Protein biosynthesis > ribosome biogenesis > small ribosomal subunit (SSU) > SSU processome > pre-40S ribosomal subunit nuclear assembly > MPP10 module > assembly factor (Imp4)
Setaria viridis, MapMan bin assignment (PLAZA 5.0)

Identifier: 17.1.3.2.1.1.2
Parent bin: Protein biosynthesis > ribosome biogenesis > small ribosomal subunit (SSU) > SSU processome > pre-40S ribosomal subunit nuclear assembly > MPP10 module

Genes assigned to this bin (1):
- LOC117861473 (uncharacterized LOC117861473)
